One subsystem of EMBL GEMs Weissella jogaejeotgali FOL01, a genome-scale metabolic model of Weissella jogaejeotgali FOL01: 3 reactions and 3 genes.
The model file names no subsystems; reactions are grouped by the subsystem or pathway that their identifiers have in BiGG, VMH, KEGG or MetaCyc, so a group may be only a fragment of its pathway.

- AMP + Inorganic triphosphate <-> ADP + Diphosphate in the cytosol. Adenylate kinase (Inorganic triphosphate) (EC 2.7.4.3), encoded by WP_075270302.1.
- CMP + H+ + H2O -> Ammonium + UMP in the cytosol. CMP deaminase (EC 3.5.4.12), encoded by WP_075268755.1.
- ATP + Ammonium + UTP -> ADP + CTP + 2 H+ + Phosphate in the cytosol. CTP synthase  NH3 (EC 6.3.4.2), encoded by WP_075269005.1.

Genes: WP_075270302.1, WP_075268755.1, WP_075269005.1

Subsystem: Nucleotide Metabolism